AGORA2 Prevotella loescheii DSM 19665: Pyrimidine catabolism
Organism: Prevotella loescheii DSM 19665
10 reactions and 9 genes.
Reactions are grouped by the subsystem they have in other AGORA2 strains.

- dCMP + H2O + H+ -> dUMP + Ammonium in the cytoplasm. dCMP deaminase irreversible, encoded by g.29664.CDS.425.
- dUMP + H2O -> Deoxyuridine + phosphate in the cytoplasm. 5-Nucleotidase (dUMP) (EC 3.1.3.5, 3.1.3.89), encoded by g.29664.CDS.1836 or g.29664.CDS.1280 or g.29664.CDS.2681 or g.29664.CDS.1385. Rhea 29358; KEGG R02102; MetaNetX MNXR102028.
- dCTP + 2 H2O -> dUMP + Ammonium + Diphosphate in the cytoplasm. dCTP aminohydrolase (dUMP-forming), encoded by g.29664.CDS.2034. MetaNetX MNXR93919.
- dUTP + H2O -> dUMP + H+ + Diphosphate in the cytoplasm. DUTP Diphosphatase (EC 3.6.1.-, 3.6.1.23, 3.6.1.9), encoded by g.29664.CDS.2341 or g.29664.CDS.190. Rhea 10251; KEGG R02100; MetaNetX MNXR97822.
- H2O + UMP -> phosphate + Uridine in the cytoplasm. 5-Nucleotidase (UMP) (EC 3.1.3.5), encoded by g.29664.CDS.1836 or g.29664.CDS.1280 or g.29664.CDS.2681. Rhea 29362; KEGG R00963; MetaNetX MNXR102032.
- dCMP + H2O -> Deoxycytidine + phosphate in the cytoplasm. 5-Nucleotidase (dCMP) (EC 3.1.3.5, 3.1.3.89), encoded by g.29664.CDS.1836 or g.29664.CDS.1280 or g.29664.CDS.2681. Rhea 29366; KEGG R01664; MetaNetX MNXR102033.
- Deoxycytidine + H2O + H+ -> Deoxyuridine + Ammonium in the cytoplasm. Deoxycytidine Deaminase (EC 3.5.4.5), encoded by g.29664.CDS.2034 or g.29664.CDS.609. Rhea 13436; KEGG R02485; MetaNetX MNXR97207.
- CMP + H2O -> Cytidine + phosphate in the cytoplasm. 5-Nucleotidase (CMP) (EC 3.1.3.5, 3.1.3.91), encoded by g.29664.CDS.1836 or g.29664.CDS.2681 or g.29664.CDS.1280. Rhea 29370; KEGG R00511; MetaNetX MNXR102034.
- Cytidine + H2O + H+ -> Ammonium + Uridine in the cytoplasm. Cytidine Deaminase (EC 3.5.4.5), encoded by g.29664.CDS.2034 or g.29664.CDS.609. Rhea 16072; KEGG R01878; MetaNetX MNXR97039.
- dTMP + H2O -> phosphate + Thymidine in the cytoplasm. 5-Nucleotidase (dTMP) (EC 3.1.3.35, 3.1.3.5, 3.1.3.89), encoded by g.29664.CDS.2681 or g.29664.CDS.1280 or g.29664.CDS.1836. Rhea 11083; KEGG R01569; MetaNetX MNXR102035.